Urea cycle in Lasiodiplodia theobromae

Class: Nitrogen metabolism. Proteins placed by automatic annotation (unreviewed entries).

Sub-pathway: L-ornithine and urea from L-arginine
Step 1 of 1: arginase (EC 3.5.3.1). Genes: ARG_1 (DBV05_g9401, A0A5N5D2R4), ARG_0 (DBV05_g1550, A0A5N5DQK4)
  L-arginine + H2O = urea + L-ornithine [RHEA:20569]
